MapMan bin: Carbohydrate metabolism > sucrose metabolism > regulation of sucrose/starch partitioning > bifunctional 6-phosphofructo-2-kinase and fructose-2,6-bisphosphatase
Species: Solanum lycopersicum
Database: MapMan bin assignment (MapMan store resource 539)
Identifier: 3.1.5.1
Parent bin: Carbohydrate metabolism > sucrose metabolism > regulation of sucrose/starch partitioning

Genes assigned to this bin (1):
- LOC101254309 (6-phosphofructo-2-kinase/fructose-2,6-bisphosphatase)
